Organism: Sphingomonas panacis. Proteins placed by automatic annotation (unreviewed entries).

Sub-pathway: L-cysteine from L-serine
Step 2 of 2: cysteine synthase (EC 2.5.1.47). Genes: AWL63_13940 (A0A1B3ZBV2)
  O-acetyl-L-serine + hydrogen sulfide = L-cysteine + acetate [RHEA:14829]

Pathway: L-cysteine biosynthesis (amino-acid biosynthesis) in Sphingomonas panacis.
